A KEGG organism pathway
Organism: Puma concolor (puma) (Eukaryotes > Animals > Mammals > Carnivora)
Projected from a reference pathway through KEGG orthologs, so not all of it need apply to this organism.

Interactions and regulation (reference wiring, genes placed by orthology)
- RET/CCDC6/NCOA4 acts indirectly on KRAS/NRAS.
- KRAS/NRAS activates BRAF.
- BRAF activates MAP2K1/MAP2K2 by phosphorylation.
- MAP2K1/MAP2K2 activates MAPK3/MAPK1 by phosphorylation.
- TPM3/TPR/TFG acts indirectly on KRAS/NRAS.
- PPARG/PAX8 binds RXRA/RXRB/RXRG.
- TP53 has lost its interaction with CDKN1A, GADD45A, BAK1, DDB2 and POLK.
- CTNNB1 dissociates from CDH1.
- CTNNB1 activates TCF7 group (TCF7, TCF7L1, TCF7L2, LEF1).
- TCF7 group induces expression of MYC.

Genes
- CTNNB1 (112850292): catenin beta-1 [K02105]
- TCF7 (112861082): transcription factor 7 isoform X1 [K02620]
- POLK (112861098): DNA polymerase kappa [K03511; EC 2.7.7.7]
- BRAF (112866443): serine/threonine-protein kinase B-raf [K04365; EC 2.7.11.1]
- MAP2K1 (112855545): dual specificity mitogen-activated protein kinase kinase 1 [K04368; EC 2.7.12.2]
- MAP2K2 (112852828): dual specificity mitogen-activated protein kinase kinase 2 [K04369; EC 2.7.12.2]
- MAPK3 (112856394): mitogen-activated protein kinase 3 [K04371; EC 2.7.11.24]
- MAPK1 (112870302): mitogen-activated protein kinase 1 [K04371; EC 2.7.11.24]
- MYC (112859511): myc proto-oncogene protein [K04377]
- GADD45A (112867941): growth arrest and DNA damage-inducible protein GADD45 alpha isoform X1 [K04402]
- TP53 (112856999): LOW QUALITY PROTEIN: cellular tumor antigen p53 [K04451]
- TCF7L1 (112869689): transcription factor 7-like 1 [K04490]
- TCF7L2 (112854283): transcription factor 7-like 2 [K04491]
- LEF1 (112858040): lymphoid enhancer-binding factor 1 [K04492]
- RET (112854345): proto-oncogene tyrosine-protein kinase receptor Ret [K05126; EC 2.7.10.1]
- CDH1 (112857227): cadherin-1 isoform X1 [K05689]
- CDKN1A (112862831): cyclin-dependent kinase inhibitor 1 [K06625]
- KRAS (112868012): GTPase KRas isoform X1 [K07827]
- NRAS (112848478): GTPase NRas [K07828]
- RXRA (112860381): retinoic acid receptor RXR-alpha [K08524]
- RXRB (112862195): retinoic acid receptor RXR-beta isoform X1 [K08525]
- RXRG (112864769): retinoic acid receptor RXR-gamma [K08526]
- PPARG (112859366): peroxisome proliferator-activated receptor gamma [K08530]
- CCDC6 (112854412): coiled-coil domain-containing protein 6 [K09288]
- NCOA4 (112854356): nuclear receptor coactivator 4 [K09289]
- TPM3 (112851757): tropomyosin 3 [K09290]
- TPR (112857817): nucleoprotein TPR [K09291]
- TFG (112849612): protein TFG [K09292]
- PAX8 (112864163): paired box protein Pax-8 [K09293]
- DDB2 (112866046): DNA damage-binding protein 2 isoform X1 [K10140]
- BAK1 (112861960): bcl-2 homologous antagonist/killer [K14021]

This pathway is Thyroid cancer - Puma concolor (puma).
KEGG pathway pcoo05216
Class: Human Diseases > Cancer: specific types
